Type VII secretion system in Polycladomyces abyssicola JIR-001

Genome GCF_018326425.1 (Bacilli); 1 of 11 orthologous groups present.

- EccE, Type VII secretion system protein EccE (COG6050): KI215_RS13320 (WP_212773188.1, 121 aa)
Not found in this genome: EccA (COG1223), EccB (COG6049), EccC (COG6062), EspE (COG6052), EspF (COG6053), EspG (COG6054), EspH (COG6055), EspJ (COG6056), EspK (COG6057), EssA (COG6051)
